Dimethylallyl diphosphate biosynthesis in Berryella wangjianweii

Class: Isoprenoid biosynthesis. Proteins placed by automatic annotation (unreviewed entries).

Sub-pathway: dimethylallyl diphosphate from (2E)-4-hydroxy-3-methylbutenyl diphosphate
Step 1 of 1: 4-hydroxy-3-methylbut-2-enyl diphosphate reductase (EC 1.17.7.4). Genes: ispH (HLV38_00560, A0A6M8J5P8)
  isopentenyl diphosphate + 2 oxidized [2Fe-2S]-[ferredoxin] + H2O = (2E)-4-hydroxy-3-methylbut-2-enyl diphosphate + 2 reduced [2Fe-2S]-[ferredoxin] + 2 H(+) [RHEA:24488]
  dimethylallyl diphosphate + 2 oxidized [2Fe-2S]-[ferredoxin] + H2O = (2E)-4-hydroxy-3-methylbut-2-enyl diphosphate + 2 reduced [2Fe-2S]-[ferredoxin] + 2 H(+) [RHEA:24825]
